# Protein homeostasis > ubiquitin-proteasome system > ubiquitin-fold protein conjugation > SUMO conjugation (sumoylation) > SUMO activating E1 heterodimer

Organism: Secale cereale
Source: MapMan bin assignment (PLAZA 5.0)

Protein homeostasis > ubiquitin-proteasome system > ubiquitin-fold protein conjugation > SUMO conjugation (sumoylation) > SUMO activating E1 heterodimer > small component SAE1 (2):
GWHGASIY040135 GWHGASIY013829

Protein homeostasis > ubiquitin-proteasome system > ubiquitin-fold protein conjugation > SUMO conjugation (sumoylation) > SUMO activating E1 heterodimer > large component SAE2 (1):
- GWHGASIY007544

Identifier: 19.2.2.2.2
Parent bin: Protein homeostasis > ubiquitin-proteasome system > ubiquitin-fold protein conjugation > SUMO conjugation (sumoylation)
Child terms with annotated genes: Protein homeostasis > ubiquitin-proteasome system > ubiquitin-fold protein conjugation > SUMO conjugation (sumoylation) > SUMO activating E1 heterodimer > small component SAE1 (2); Protein homeostasis > ubiquitin-proteasome system > ubiquitin-fold protein conjugation > SUMO conjugation (sumoylation) > SUMO activating E1 heterodimer > large component SAE2 (1)
